N-acetylneuraminate metabolism in Malurus elegans

Class: Amino-sugar metabolism. Proteins placed by automatic annotation (unreviewed entries).

Member: N-acylneuraminate cytidylyltransferase (EC 2.7.7.43). Genes: Cmas (MALELE_R00703, A0A7K6GR43)
  an N-acylneuraminate + CTP = a CMP-N-acyl-beta-neuraminate + diphosphate [RHEA:11344]
